Type III secretion system in Radiobacillus deserti TKL69

Genome GCF_007301515.1 (Bacilli); 5 of 37 orthologous groups present.

- MltE, Lytic murein transglycosylase or regulatory protein (may contain LysM/invasin domain), includes type III secretion system proteins IagB/IpgF/YsaH (COG0741): FN924_RS11835 (WP_143894734.1, 215 aa), FN924_RS15645 (WP_143896069.1, 463 aa)
- SctL, Flagellar biosynthesis/Type III secretion system stator protein FliH/YscL/OrgB/HrpE, SctL family (COG1317): FN924_RS08330 (WP_158633972.1, 252 aa)
- SctN, Flagellar biosynthesis/Type III secretion system ATPase FliI/YscN/InvC/EscN, SctN family (COG1157): FN924_RS08335 (WP_143893496.1, 439 aa)
- SctQ, Flagellar biosynthesis/Type III secretion system protein FliN/YscQ/SpaO/HrcQ, SctQ family (COG1886): FN924_RS08385 (WP_143893514.1, 386 aa)
- YlqH, Type III secretion system substrate exporter, FlhB-like (COG2257): FN924_RS08260 (WP_143893467.1, 106 aa)
Not found in this genome: FlgN (COG3418), LcrH (COG6021), LcrQ (COG6030), SctA (COG6009), SctB (COG6010), SctD (COG6011), SctE (COG5613), SctF (COG6012), SctG (COG3126), SctI (COG6013), SctJ (COG4669), SctK (COG6014), SctO (COG6015), SctP (COG6016), SctR (COG4790), SctS (COG4794), SctT (COG4791), SctU (COG4792), SctV (COG4789), SctW (COG6017), SycN (COG6023), TyeA (COG6024), YopE (COG6025), YopH (COG5599), YopM (COG4886), YopP (COG6026), YopR (COG6028), YopT (COG6029), YscB (COG6020), YscE (COG6019), YscG (COG6018), YscX (COG6022)
